Organism: Solanum lycopersicum
Source: MapMan bin assignment (PLAZA 5.0)

Genes assigned to this bin (1):
- LOC101254295 (autophagy-related protein 9)

MapMan bin: Protein homeostasis > autophagy > phagophore expansion > membrane shuttling > ATG9-2-18 membrane-recruiting complex > component ATG9
Identifier: 19.3.3.5.1.1
Parent bin: Protein homeostasis > autophagy > phagophore expansion > membrane shuttling > ATG9-2-18 membrane-recruiting complex
